External stimuli response > salinity > gibberellin-abscisic acid signalling pathways crosstalk > ubiquitin protein ligase (XERICO)
Zea mays, MapMan bin assignment (PLAZA 5.0)

Identifier: 26.6.2.2
Parent bin: External stimuli response > salinity > gibberellin-abscisic acid signalling pathways crosstalk

Genes assigned to this bin (3):
- LOC100281379 (uncharacterized LOC100281379)
- LOC100284490 (uncharacterized LOC100284490)
- LOC100285376 (RING-H2 finger protein)
